Glycerolipid metabolism in Amycolatopsis japonica MG417 CF17
Subsystem of EMBL GEMs Amycolatopsis japonica MG417 CF17, a genome-scale metabolic model of Amycolatopsis japonica MG417 CF17. It holds 3 reactions and 7 genes.
The model file names no subsystems; reactions are grouped by the subsystem or pathway that their identifiers have in BiGG, VMH, KEGG or MetaCyc, so a group may be only a fragment of its pathway.

1. Alcohol dehydrogenase  glycerol  NADP (ALCD19y), EC 1.1.1.72
   D-Glyceraldehyde + H+ + NADPH -> Glycerol + NADP+  (cytosol)
   Genes: AJAP_RS18120 or WP_084098036.1

2. Dihydroxyacetone kinase (DHAK), EC 2.7.1.29
   ATP + Dihydroxyacetone -> ADP + Dihydroxyacetone phosphate + H+  (cytosol)
   Genes: AJAP_RS34720 or AJAP_RS38455

3. D-Glyceraldehyde dehydrogenase (GLYALDDr), EC 1.2.1.3
   D-Glyceraldehyde + H2O + NAD+ -> (R)-Glycerate + 2 H+ + NADH  (cytosol)
   Genes: exaC or AJAP_RS18025 or AJAP_RS21030

Genes: AJAP_RS18120, WP_084098036.1, AJAP_RS34720, AJAP_RS38455, exaC, AJAP_RS18025, AJAP_RS21030